# Glycolysis / Gluconeogenesis - Pseudomonas berkeleyensis MSPm1
KEGG pathway pber00010
Organism: Pseudomonas berkeleyensis MSPm1
Projected from a reference pathway through KEGG orthologs, so not all of it need apply to this organism.
Only part of this genome's gene assignments is listed here.
Class: Metabolism > Carbohydrate metabolism

Reactions
Phosphoenolpyruvate => Pyruvate. ATP + Pyruvate <=> ADP + Phosphoenolpyruvate (R00200, EC 2.7.1.40). Catalysed by pyruvate kinase: pyk (HS968_08225), pyk (HS968_15865).
Enzyme N6-(dihydrolipoyl)lysine <=> Enzyme N6-(lipoyl)lysine. Enzyme N6-(dihydrolipoyl)lysine + NAD+ <=> Enzyme N6-(lipoyl)lysine + NADH + H+ (R07618, EC 1.8.1.4). Catalysed by dihydrolipoyl dehydrogenase: lpdA (HS968_06460), lpdA (HS968_12735).
Acetate => Acetyl-CoA. ATP + Acetate + CoA <=> AMP + Diphosphate + Acetyl-CoA (R00235, EC 6.2.1.1). Catalysed by acetyl-CoA synthetase: acs (HS968_17565), acs (HS968_20845).
